Protoheme biosynthesis in Denitrobaculum tricleocarpae

Class: Porphyrin-containing compound metabolism. Proteins placed by automatic annotation (unreviewed entries).

Sub-pathway: protoheme from protoporphyrin-IX
Step 1 of 1: protoporphyrin ferrochelatase (EC 4.98.1.1); coproporphyrin ferrochelatase (EC 4.99.1.9). Genes: hemH (FKG95_14165, A0A545TRI8)
  heme b + 2 H(+) = protoporphyrin IX + Fe(2+) [RHEA:22584]
  Fe-coproporphyrin III + 2 H(+) = coproporphyrin III + Fe(2+) [RHEA:49572]
